Membrane Metabolism in Bradyrhizobium erythrophlei GAS138
Subsystem of EMBL GEMs Bradyrhizobium erythrophlei GAS138, a genome-scale metabolic model of Bradyrhizobium erythrophlei GAS138. It holds 11 reactions and 1 gene.
The model file names no subsystems; reactions are grouped by the subsystem or pathway that their identifiers have in BiGG, VMH, KEGG or MetaCyc, so a group may be only a fragment of its pathway.

1. FASm220
   3 H+ + (S)-Methylmalonyl-CoA + 2 NADPH + Arachidic acid → CO2 + CoA + H2O + 2 NADP+ + Methyl behenic acid  (cytosol)
   Genes: WP_079603963.1

2. FASm240
   3 H+ + (S)-Methylmalonyl-CoA + 2 NADPH + Methyl behenic acid → CO2 + CoA + H2O + 2 NADP+ + Dimethyl lignoceric acid  (cytosol)
   Genes: WP_079603963.1

3. FASm260
   3 H+ + (S)-Methylmalonyl-CoA + 2 NADPH + Dimethyl lignoceric acid → CO2 + CoA + H2O + 2 NADP+ + Tri-methyl hexacosanoate  (cytosol)
   Genes: WP_079603963.1

4. FASm280
   3 H+ + (S)-Methylmalonyl-CoA + 2 NADPH + Tri-methyl hexacosanoate → CO2 + CoA + H2O + 2 NADP+ + Tetra-methyl octacosanoate  (cytosol)
   Genes: WP_079603963.1

5. PDIMAS
   2 H+ + 2 Tetra-methyl octacosanoate + Phthiocerol A → 2 H2O + Phthiocerol dimycocerosate A (Mtb)  (cytosol)

6. GGLUCT2
   5 L Glutamyl L alanine → L-Alanine + 5-Oxoproline  (cytosol)

7. ARACHTA
   Acyl carrier protein + Arachidyl coenzyme A ⇌ CoA + Eicosanoyl-ACP (n-C20:0)  (cytosol)

8. PREPTHS
   14 H+ + 2 Malonyl-CoA + 2 (S)-Methylmalonyl-CoA + 10 NADPH + Eicosanoyl-ACP (n-C20:0) → 2 CO2 + 4 CoA + 5 H2O + 10 NADP+ + Phthiocerol precursor bound ACP  (cytosol)

9. PREPHACPH
   H2O + Phthiocerol precursor bound ACP → Acyl carrier protein + H+ + Phthiocerol precursor  (cytosol)

10. PHTHDLS
   H+ + Phthiocerol precursor → CO2 + Phthiodolone  (cytosol)

11. PHTHS
   S-Adenosyl-L-methionine + NADPH + Phthiodolone → S-Adenosyl-L-homocysteine + NADP+ + Phthiocerol A  (cytosol)